# Lipid metabolism > galactolipid and sulfolipid biosynthesis > UDP-sulfoquinovose:DAG sulfoquinovosyltransferase

Organism: Durio zibethinus
Source: MapMan bin assignment (PLAZA 5.0)

Genes assigned to this bin (3):
- Duzib093G0826
- Duzib106G1409
- Duzib128G1405

Identifier: 5.3.7
Parent bin: Lipid metabolism > galactolipid and sulfolipid biosynthesis
